# Phytohormone action > cytokinin > perception and signal transduction > receptor protein (AHK)

Organism: Manihot esculenta
Source: MapMan bin assignment (MapMan store resource 540)

Genes assigned to this bin (5):
- LOC110601542 (histidine kinase 4)
- LOC110628023 (histidine kinase 2)
- LOC110628678 (histidine kinase 3)
- LOC110630343 (histidine kinase 3)
- LOC110630569 (histidine kinase 2)

Identifier: 11.4.2.1
Parent bin: Phytohormone action > cytokinin > perception and signal transduction
